Organism: Methylobacterium currus. Proteins placed by automatic annotation (unreviewed entries).

Sub-pathway: L-cysteine from L-serine
Step 1 of 2: serine O-acetyltransferase (EC 2.3.1.30). Genes: cysE (DA075_22765, A0A2R4WP99), cysE (DA075_30940, A0A2R4WWM1)
  L-serine + acetyl-CoA = O-acetyl-L-serine + CoA [RHEA:24560]

Pathway: L-cysteine biosynthesis (amino-acid biosynthesis) in Methylobacterium currus.
